Pathway: Protein export - Streptomyces griseofuscus
KEGG pathway sgf03060
Organism: Streptomyces griseofuscus (Prokaryotes > Bacteria > Actinomycetota > Streptomyces)
Genes are placed on KEGG's reference pathway by orthology. The organism may not use every step.
Class: Genetic Information Processing > Folding, sorting and degradation

## Genes
  secY (HEP81_03236): preprotein translocase subunit SecY [K03076]
  secE (HEP81_03284): preprotein translocase subunit SecE [K03073]
  secG (HEP81_05842): preprotein translocase subunit SecG [K03075]
  secD (HEP81_06271): protein translocase subunit SecD [K03072]
  secF (HEP81_06272): protein translocase subunit SecF [K03074]
  yajC (HEP81_06270): preprotein translocase subunit YajC [K03210]
  yidC (HEP81_03894): membrane protein insertase YidC [K03217]
  HEP81_04949: YidC/Oxa1 family membrane protein insertase [K03217]
  secA (HEP81_04833): preprotein translocase subunit SecA [K03070; EC 7.4.2.8]
  HEP81_02438: signal recognition particle protein [K03106; EC 3.6.5.4]
  HEP81_02444: docking protein [K03110]
  HEP81_05639: ion transporting ATPase [K01551; EC 7.3.2.7, 7.3.-.-]
  HEP81_06142: Sec-independent protein translocase subunit TatA [K03116]
  HEP81_02877: Sec-independent protein translocase subunit TatB [K03117]
  tatC (HEP81_06143): twin-arginine translocase subunit TatC [K03118]
  lepB_1 (HEP81_02426): signal peptidase I [K03100; EC 3.4.21.89]
  lepB_2 (HEP81_02427): signal peptidase I [K03100; EC 3.4.21.89]
  lepB_3 (HEP81_02428): signal peptidase I [K03100; EC 3.4.21.89]
  lepB_4 (HEP81_02429): signal peptidase I [K03100; EC 3.4.21.89]
  HEP81_04069: lipoprotein signal peptidase [K03101; EC 3.4.23.36]
  HEP81_05695: lipoprotein signal peptidase [K03101; EC 3.4.23.36]
